Fatty acid biosynthesis in Chitinophaga caeni

Class: Lipid metabolism. Proteins placed by automatic annotation (unreviewed entries).

Member: beta-ketoacyl-[acyl-carrier-protein] synthase III (EC 2.3.1.180). Genes: fabH (COR50_09040, A0A291QTN6)
  malonyl-[ACP] + acetyl-CoA + H(+) = 3-oxobutanoyl-[ACP] + CO2 + CoA [RHEA:12080]
Member: 3-oxoacyl-[acyl-carrier-protein] reductase (EC 1.1.1.100). Genes: fabG (COR50_05775, A0A291QRU3)
  a (3R)-hydroxyacyl-[ACP] + NADP(+) = a 3-oxoacyl-[ACP] + NADPH + H(+) [RHEA:17397]
Member: beta-ketoacyl-[acyl-carrier-protein] synthase I (EC 2.3.1.41); beta-ketoacyl-[acyl-carrier-protein] synthase II (EC 2.3.1.179). Genes: fabF (COR50_02345, A0A291QQ89), fabF (COR50_07000, A0A291QSK0), fabF (COR50_16975, A0A291QXG1)
  a fatty acyl-[ACP] + malonyl-[ACP] + H(+) = a 3-oxoacyl-[ACP] + holo-[ACP] + CO2 [RHEA:22836]
  (9Z)-hexadecenoyl-[ACP] + malonyl-[ACP] + H(+) = 3-oxo-(11Z)-octadecenoyl-[ACP] + holo-[ACP] + CO2 [RHEA:55040]
Other members. Genes: acpP (COR50_06995, A0A291QSE8), accB (COR50_09960, A0A291QUE2), acpP (COR50_10650, A0A291R0L8)
